Nitrate reduction (denitrification) in Enhydrobacter aerosaccus

Class: Nitrogen metabolism. Proteins placed by automatic annotation (unreviewed entries).

Sub-pathway: dinitrogen from nitrate
Step 4 of 4: nitrous-oxide reductase (EC 1.7.2.4). Genes: nosZ (SAMN02745126_05145, A0A1T4SUP2)
  N2 + 2 Fe(III)-[cytochrome c] + H2O = nitrous oxide + 2 Fe(II)-[cytochrome c] + 2 H(+) [RHEA:43108]
